Organism: Aquilegia oxysepala
Source: MapMan bin assignment (PLAZA 5.0)

Genes assigned to this bin (8):
Aqoxy3G02717, Aqoxy1G02739, Aqoxy6G02232, Aqoxy3G03774, Aqoxy152s001, Aqoxy1G02465, Aqoxy1G01128, Aqoxy1G02141

MapMan bin: Protein homeostasis > protein quality control > Hsp90 chaperone system > chaperone (Hsp90)
Identifier: 19.1.6.1
Parent bin: Protein homeostasis > protein quality control > Hsp90 chaperone system
